Polyketide sugar unit biosynthesis - Tomitella fengzijianii
KEGG pathway toy00523
Organism: Tomitella fengzijianii (Prokaryotes > Bacteria > Actinomycetota > Tomitella)
Derived from the reference map by orthology, which does not show that the pathway is active here.
Class: Metabolism > Metabolism of terpenoids and polyketides

## dTDP-L-Rha biosynthesis, Glc-1P => dTDP-L-Rha (module M00793, complete in this genome)
(1) D-Glucose 1-phosphate => dTDP-glucose. dTTP + D-Glucose 1-phosphate <=> Diphosphate + dTDP-glucose (R02328, EC 2.7.7.24). Catalysed by glucose-1-phosphate thymidylyltransferase: rfbA (FO059_02815).
(2) dTDP-glucose => dTDP-4-oxo-6-deoxy-D-glucose. dTDP-glucose <=> dTDP-4-oxo-6-deoxy-D-glucose + H2O (R06513, EC 4.2.1.46). Catalysed by dTDP-glucose 4,6-dehydratase: rfbB (FO059_02805).
(3) dTDP-4-oxo-6-deoxy-D-glucose <=> dTDP-4-dehydro-beta-L-rhamnose (R06514, EC 5.1.3.13). Catalysed by dTDP-4-dehydrorhamnose 3,5-epimerase: FO059_02810, FO059_03990.
(4) dTDP-4-dehydro-beta-L-rhamnose => dTDP-L-rhamnose. dTDP-L-rhamnose + NADP+ <=> dTDP-4-dehydro-beta-L-rhamnose + NADPH + H+ (R02777, EC 1.1.1.133). Catalysed by dTDP-4-dehydrorhamnose reductase: rfbD (FO059_04805).

## Modules complete in this genome
* dTDP-L-Rha biosynthesis, Glc-1P => dTDP-L-Rha (M00793)
